Organism: Mus musculus (translated from human by orthology)

Regulation collected from pathway and interaction resources:
Ar (Androgen receptor) regulates transcription of [this gene product] [HTRIdb; PMID 20610535]

Target: Terb1
Identifier: Q8C0V1
Protein name: Telomere repeats-binding bouquet formation protein 1